Lysine biosynthesis in Simiaoa sunii NSJ-8

Genome GCF_014337175.1 (Clostridia); 9 of 12 orthologous groups present.

- MetL1, Aspartate kinase (COG0527; EC 2.7.2.4): H9Q77_RS10415 (WP_249325463.1, 439 aa)
  L-aspartate + ATP = 4-phospho-L-aspartate + ADP
- Asd, Aspartate-semialdehyde dehydrogenase (COG0136; EC 1.2.1.11): H9Q77_RS07440 (WP_118547593.1, 361 aa)
  L-aspartate 4-semialdehyde + phosphate + NADP(+) = 4-phospho-L-aspartate + NADPH + H(+)
- DapA, 4-hydroxy-tetrahydrodipicolinate synthase (COG0329; EC 4.3.3.7): H9Q77_RS09200 (WP_249325293.1, 294 aa)
  L-aspartate 4-semialdehyde + pyruvate = (2S,4S)-4-hydroxy-2,3,4,5-tetrahydrodipicolinate + H2O + H(+)
- DapB, 4-hydroxy-tetrahydrodipicolinate reductase (COG0289; EC 1.17.1.8): H9Q77_RS09195 (WP_022153268.1, 254 aa)
  (1) (S)-2,3,4,5-tetrahydrodipicolinate + NAD(+) + H2O = (2S,4S)-4-hydroxy-2,3,4,5-tetrahydrodipicolinate + NADH + H(+). (2) (S)-2,3,4,5-tetrahydrodipicolinate + NADP(+) + H2O = (2S,4S)-4-hydroxy-2,3,4,5-tetrahydrodipicolinate + NADPH + H(+)
- DapF, Diaminopimelate epimerase (COG0253; EC 5.1.1.7): H9Q77_RS03495 (WP_249326547.1, 296 aa)
  (2S,6S)-2,6-diaminopimelate = meso-2,6-diaminopimelate
- LysA, Diaminopimelate decarboxylase (COG0019; EC 4.1.1.20): H9Q77_RS06975 (WP_022153980.1, 425 aa), H9Q77_RS10975 (WP_249325543.1, 411 aa)
  meso-2,6-diaminopimelate + H(+) = L-lysine + CO2
- ARO8, 2-aminoadipate aminotransferase (COG1167; EC 2.6.1.39): H9Q77_RS03680 (WP_249326570.1, 470 aa), H9Q77_RS04440 (WP_249326638.1, 463 aa), H9Q77_RS10470 (WP_249325476.1, 428 aa)
  L-2-aminoadipate + 2-oxoglutarate = 2-oxoadipate + L-glutamate
- LysX, LysW-2-aminoadipate ligase (COG0189; EC 6.3.2.43): H9Q77_RS00160 (WP_249326298.1, 283 aa), H9Q77_RS14110 (WP_249325960.1, 747 aa)
  [amino-group carrier protein]-C-terminal-L-glutamate + L-2-aminoadipate + ATP = [amino-group carrier protein]-C-terminal-N-(1,4-dicarboxybutan-1-yl)-L-glutamine + ADP + phosphate + H(+)
- Saccharopine reductase, EC 1.5.1.10 (COG1748): H9Q77_RS10980 (WP_118546565.1, 419 aa)
Not found in this genome: DapD (COG2171), AbgB (COG1473), Lys2b (COG3320)
